Organism: Weizmannia acidilactici. Proteins placed by automatic annotation (unreviewed entries).

Sub-pathway: phenylpyruvate from prephenate
Step 1 of 1: prephenate dehydratase (EC 4.2.1.51). Genes: pheA (BpJC7_04610, A0A5J4JFS6)
  prephenate + H(+) = 3-phenylpyruvate + CO2 + H2O [RHEA:21648]

Pathway: L-phenylalanine biosynthesis (amino-acid biosynthesis) in Weizmannia acidilactici.
